AGORA2 Caecibacter massiliensis DSM 100188: Peptide metabolism
Organism: Caecibacter massiliensis DSM 100188
18 reactions and 3 genes.

- L-alanyl-L-aspartate + Water ⇌ L-alanine + L-aspartate in the cytosol. Hydrolysis of L-alanyl-L-aspartate (EC 3.4.11.23), encoded by BQ2660_RS03635 or BQ2660_RS12220 or BQ2660_RS00555.
- L-alanyl-L-glutamine + Water ⇌ L-alanine + L-glutamine in the cytosol. Hydrolysis of L-alanyl-L-glutamine (EC 3.4.11.23), encoded by BQ2660_RS03635 or BQ2660_RS12220 or BQ2660_RS00555.
- L-alanyl-L-glutamate + Water ⇌ L-alanine + L-glutamate in the cytosol. Hydrolysis of L-alanyl-L-glutamate (EC 3.4.11.23), encoded by BQ2660_RS03635 or BQ2660_RS12220 or BQ2660_RS00555.
- L-alanylglycine + Water ⇌ L-alanine + Glycine in the cytosol. Hydrolysis of L-alanylglycine (EC 3.4.11.23), encoded by BQ2660_RS03635 or BQ2660_RS12220 or BQ2660_RS00555.
- L-alanyl-L-histidine + Water ⇌ L-alanine + L-histidine in the cytosol. Hydrolysis of L-alanyl-L-histidine (EC 3.4.11.23), encoded by BQ2660_RS03635 or BQ2660_RS12220 or BQ2660_RS00555.
- L-alanyl-L-leucine + Water ⇌ L-alanine + L-leucine in the cytosol. Hydrolysis of L-alanyl-L-leucine (EC 3.4.11.23), encoded by BQ2660_RS03635 or BQ2660_RS12220 or BQ2660_RS00555.
- L-alanyl-L-threonine + Water ⇌ L-alanine + L-threonine in the cytosol. Hydrolysis of L-alanyl-L-threonine (EC 3.4.11.23), encoded by BQ2660_RS03635 or BQ2660_RS12220 or BQ2660_RS00555.
- Water + L-methionyl-L-alanine ⇌ L-alanine + L-methionine in the cytosol. Hydrolysis of L-methionyl-L-alanine (EC 3.4.11.23), encoded by BQ2660_RS03635 or BQ2660_RS12220 or BQ2660_RS00555.
- Glycyl-L-methionine + Water ⇌ Glycine + L-methionine in the cytosol. Hydrolysis of Glycyl-L-methionine (EC 3.4.11.23), encoded by BQ2660_RS03635 or BQ2660_RS12220 or BQ2660_RS00555.
- Glycyl-L-asparagine + Water ⇌ L-asparagine + Glycine in the cytosol. Hydrolysis of Glycyl-L-asparagine (EC 3.4.11.23), encoded by BQ2660_RS03635 or BQ2660_RS12220 or BQ2660_RS00555.
- Glycyl-L-aspartate + Water ⇌ L-aspartate + Glycine in the cytosol. Hydrolysis of Glycyl-L-aspartate (EC 3.4.11.23), encoded by BQ2660_RS03635 or BQ2660_RS12220 or BQ2660_RS00555.
- Glycyl-L-glutamine + Water ⇌ L-glutamine + Glycine in the cytosol. Hydrolysis of Glycyl-L-glutamine (EC 3.4.11.23), encoded by BQ2660_RS03635 or BQ2660_RS12220 or BQ2660_RS00555.
- Glycyl-L-glutamate + Water ⇌ L-glutamate + Glycine in the cytosol. Hydrolysis of Glycyl-L-glutamate (EC 3.4.11.23), encoded by BQ2660_RS03635 or BQ2660_RS12220 or BQ2660_RS00555.
- Glycylleucine + Water ⇌ Glycine + L-leucine in the cytosol. Hydrolysis of Glycylleucine (EC 3.4.11.2), encoded by BQ2660_RS03635 or BQ2660_RS12220 or BQ2660_RS00555.
- Glycylphenylalanine + Water ⇌ Glycine + L-phenylalanine in the cytosol. Hydrolysis of Glycylphenylalanine (EC 3.4.11.2), encoded by BQ2660_RS03635 or BQ2660_RS12220 or BQ2660_RS00555.
- Glycylproline + Water ⇌ Glycine + L-proline in the cytosol. Hydrolysis of Prolylglycine (EC 3.4.13.18), encoded by BQ2660_RS03635 or BQ2660_RS12220 or BQ2660_RS00555.
- Glycyl-L-tyrosine + Water ⇌ Glycine + L-tyrosine in the cytosol. Hydrolysis of Glycyl-L-tyrosine (EC 3.4.11.23), encoded by BQ2660_RS03635 or BQ2660_RS12220 or BQ2660_RS00555.
- Gly-Cys + Water → L-cysteine + Glycine in the cytosol. Gly-Cys aminopeptidase, encoded by BQ2660_RS03635 or BQ2660_RS12220 or BQ2660_RS00555.

Genes: BQ2660_RS03635, BQ2660_RS12220, BQ2660_RS00555